# Viral carcinogenesis - Trachypithecus francoisi (Francois's langur)
KEGG pathway tfn05203
Organism: Trachypithecus francoisi (Francois's langur) (Eukaryotes > Animals > Mammals > Primates)
The steps and any description are KEGG's general ones. This genome's genes are matched to them by orthology.
Class: Human Diseases > Cancer: overview

## Interactions and regulation (reference wiring, genes placed by orthology)
* MDM2 inhibits TP53.
* EP300/CREBBP inhibits TP53.
* PSMC1/117080779 [PSMC1]/117095682 [PSMC1] inhibits RB1.

## Genes
* PKM (117070409): pyruvate kinase PKM isoform X1 [K00873; EC 2.7.1.40]
* PIK3CA (117083761): phosphatidylinositol 4,5-bisphosphate 3-kinase catalytic subunit alpha isoform isoform X1 [K00922; EC 2.7.1.153]
* PIK3CB (117084122): phosphatidylinositol 4,5-bisphosphate 3-kinase catalytic subunit beta isoform [K00922; EC 2.7.1.153]
* PIK3CD (117093348): phosphatidylinositol 4,5-bisphosphate 3-kinase catalytic subunit delta isoform isoform X1 [K00922; EC 2.7.1.153]
* CDK1 (117082299): cyclin-dependent kinase 1 [K02087; EC 2.7.11.22, 2.7.11.23]
* CDK4 (117089862): cyclin-dependent kinase 4 [K02089; EC 2.7.11.22]
* CDK6 (117073473): cyclin-dependent kinase 6 [K02091; EC 2.7.11.22]
* ATP6V0D2 (117079117): V-type proton ATPase subunit d 2 [K02146]
* ATP6V0D1 (117087949): V-type proton ATPase subunit d 1 isoform X1 [K02146]
* BAD (117080612): bcl2-associated agonist of cell death [K02158]
* BAX (117091541): apoptosis regulator BAX isoform X1 [K02159]
* 117075139: caspase-3-like isoform X1 [K02187; EC 3.4.22.56]
* 117083313: caspase-3-like isoform X1 [K02187; EC 3.4.22.56]
* CASP3 (117086196): caspase-3 isoform X1 [K02187; EC 3.4.22.56]
* CDK2 (117089961): cyclin-dependent kinase 2 [K02206; EC 2.7.11.22]
* CHEK1 (117080890): serine/threonine-protein kinase Chk1 isoform X1 [K02216; EC 2.7.11.1]
* POLB (117095663): DNA polymerase beta isoform X1 [K02330; EC 2.7.7.7, 4.2.99.-]
* NFKB1 (117085710): nuclear factor NF-kappa-B p105 subunit isoform X1 [K02580]
* PIK3R1 (117065206): phosphatidylinositol 3-kinase regulatory subunit alpha isoform X1 [K02649]
* PIK3R2 (117075022): phosphatidylinositol 3-kinase regulatory subunit beta [K02649]
* PIK3R3 (117092662): phosphatidylinositol 3-kinase regulatory subunit gamma isoform X1 [K02649]
* HRAS (117081688): GTPase HRas isoform X1 [K02833]
* PSMC1 (117071556): 26S proteasome regulatory subunit 4 [K03062]
* 117080779: 26S proteasome regulatory subunit T2 [K03062]
* 117095682: 26S proteasome regulatory subunit T2 [K03062]
* TBPL2 (117069605): LOW QUALITY PROTEIN: TATA box-binding protein-like protein 2 [K03120]
* TBP (117096847): TATA-box-binding protein [K03120]
* TBPL1 (117097507): TATA box-binding protein-like protein 1 [K03120]
* GTF2A1L (117062325): TFIIA-alpha and beta-like factor isoform X1 [K03122]
* GTF2A1 (117069235): transcription initiation factor IIA subunit 1 isoform X1 [K03122]
* GTF2A2 (117070576): transcription initiation factor IIA subunit 2 [K03123]
* 117078841: transcription initiation factor IIA subunit 2-like [K03123]
* GTF2B (117092212): transcription initiation factor IIB isoform X1 [K03124]
* GTF2E1 (117083445): general transcription factor IIE subunit 1 [K03136]
* GTF2E2 (117094488): transcription initiation factor IIE subunit beta isoform X1 [K03137]
* GTF2H1 (117081265): general transcription factor IIH subunit 1 [K03141]
* GTF2H2 (117065224): general transcription factor IIH subunit 2 [K03142]
* GTF2H3 (117089210): general transcription factor IIH subunit 3 isoform X1 [K03143]
* GTF2H4 (117088381): general transcription factor IIH subunit 4 [K03144]
* LTBR (117090650): tumor necrosis factor receptor superfamily member 3 isoform X1 [K03159]
* TRADD (117087931): tumor necrosis factor receptor type 1-associated DEATH domain protein isoform X1 [K03171]
* TRAF1 (117098744): TNF receptor-associated factor 1 [K03172]
* TRAF2 (117099135): TNF receptor-associated factor 2 isoform X1 [K03173; EC 2.3.2.27]
* TRAF3 (117071333): TNF receptor-associated factor 3 isoform X1 [K03174]
* CDC20 (117092735): cell division cycle protein 20 homolog [K03363]
* 117094586: cell division cycle protein 20 homolog [K03363]
* SKP2 (117065023): S-phase kinase-associated protein 2 isoform X1 [K03875]
* C3 (117075829): complement C3 [K03990]
* CCR3 (117080149): C-C chemokine receptor type 3 [K04178]
* CCR4 (117084313): C-C chemokine receptor type 4 [K04179]
* CCR5 (117080157): C-C chemokine receptor type 5 [K04180]
* CCR8 (117083910): C-C chemokine receptor type 8 [K04183]
* PRKACA (117074523): cAMP-dependent protein kinase catalytic subunit alpha isoform X1 [K04345; EC 2.7.11.11]
* PRKACB (117092158): cAMP-dependent protein kinase catalytic subunit beta isoform X1 [K04345; EC 2.7.11.11]
* PRKACG (117098498): cAMP-dependent protein kinase catalytic subunit gamma [K04345; EC 2.7.11.11]
* GRB2 (117066678): growth factor receptor-bound protein 2 [K04364]
* MAPK3 (117087606): mitogen-activated protein kinase 3 isoform X1 [K04371; EC 2.7.11.24]
* MAPK1 (117096627): mitogen-activated protein kinase 1 [K04371; EC 2.7.11.24]
* ATF4 (117096463): cyclic AMP-dependent transcription factor ATF-4 [K04374]
* SRF (117087252): serum response factor isoform X1 [K04378]
* RAC1 (117073672): ras-related C3 botulinum toxin substrate 1 isoform X1 [K04392]
* 117085754: ras-related C3 botulinum toxin substrate 1-like [K04392]
* 117063724: cell division control protein 42 homolog [K04393]
* CDC42 (117093160): cell division control protein 42 homolog isoform X1 [K04393]
* CASP8 (117094661): caspase-8 isoform X1 [K04398; EC 3.4.22.61]
* MAPKAPK2 (117076159): MAP kinase-activated protein kinase 2 isoform X1 [K04443; EC 2.7.11.1]
* JUN (117091985): transcription factor AP-1 [K04448]
* ATF2 (117094833): cyclic AMP-dependent transcription factor ATF-2 isoform X1 [K04450]
* TP53 (117067758): cellular tumor antigen p53 isoform X1 [K04451]
* NFKB2 (117067669): nuclear factor NF-kappa-B p100 subunit isoform X1 [K04469]
* EP300 (117096425): histone acetyltransferase p300 isoform X1 [K04498; EC 2.3.1.48]
* CREBBP (117097726): CREB-binding protein isoform X1 [K04498; EC 2.3.1.48]
* CCND1 (117081518): G1/S-specific cyclin-D1 [K04503]
* RHOA (117081433): transforming protein RhoA [K04513]
* RBL1 (117068743): retinoblastoma-like protein 1 [K04681]
* CDKN2B (117098659): cyclin-dependent kinase 4 inhibitor B [K04685]
* STAT3 (117066962): signal transducer and activator of transcription 3 isoform X1 [K04692]
* IRF9 (117069921): interferon regulatory factor 9 isoform X1 [K04693]
* NFKBIA (117069810): NF-kappa-B inhibitor alpha [K04734]
* RELA (117081405): transcription factor p65 [K04735]
* IL6ST (117065139): interleukin-6 receptor subunit beta isoform X1 [K05060]
* IRF3 (117091591): interferon regulatory factor 3 isoform X1 [K05411]
* ACTN1 (117069415): alpha-actinin-1 isoform X1 [K05699]
* ACTN4 (117092482): alpha-actinin-4 isoform X1 [K05699]
* SRC (117068749): proto-oncogene tyrosine-protein kinase Src [K05704; EC 2.7.10.2]
* PXN (117089305): paxillin isoform X1 [K05760]
* SCIN (117072759): adseverin [K05768]
* GSN (117098737): gelsolin isoform X1 [K05768]
* LYN (117079186): tyrosine-protein kinase Lyn isoform X1 [K05854; EC 2.7.10.2]
* SYK (117098357): tyrosine-protein kinase SYK isoform X1 [K05855; EC 2.7.10.2]
* CREB1 (117094598): cyclic AMP-responsive element-binding protein 1 isoform X1 [K05870]
* RBPJL (117068828): recombining binding protein suppressor of hairless-like protein [K06053]
* RBPJ (117085240): recombining binding protein suppressor of hairless isoform X1 [K06053]
* KAT2A (117066970): histone acetyltransferase KAT2A isoform X1 [K06062; EC 2.3.1.48]
* KAT2B (117084232): histone acetyltransferase KAT2B isoform X1 [K06062; EC 2.3.1.48]
* SNW1 (117069258): SNW domain-containing protein 1 isoform X1 [K06063]
* 117072717: LOW QUALITY PROTEIN: SNW domain-containing protein 1-like [K06063]
* HDAC1 (117092947): histone deacetylase 1 [K06067; EC 3.5.1.98]
* 117094391: histone deacetylase 1-like [K06067; EC 3.5.1.98]
* HDAC2 (117096953): histone deacetylase 2 isoform X1 [K06067; EC 3.5.1.98]
* RB1 (117063258): retinoblastoma-associated protein [K06618]
* CDKN2A (117098660): cyclin-dependent kinase inhibitor 2A isoform X1 [K06621]
* CDKN1B (117090495): cyclin-dependent kinase inhibitor 1B isoform X1 [K06624]
* CDKN1A (117087134): cyclin-dependent kinase inhibitor 1 [K06625]
* CCNE2 (117079029): G1/S-specific cyclin-E2 isoform X1 [K06626]
* CCNE1 (117092263): G1/S-specific cyclin-E1 isoform X1 [K06626]
* CCNA2 (117085863): cyclin-A2 [K06627]
* CCNA1 (117097337): cyclin-A1 isoform X1 [K06627]
* YWHAE (117067959): 14-3-3 protein epsilon isoform X1 [K06630]
* 117072895: 14-3-3 protein epsilon-like [K06630]
* MDM2 (117089769): E3 ubiquitin-protein ligase Mdm2 isoform X1 [K06643; EC 2.3.2.27]
* MAD1L1 (117073281): mitotic spindle assembly checkpoint protein MAD1 isoform X1 [K06679]
* 117088385: LOW QUALITY PROTEIN: patr class I histocompatibility antigen, B-2 alpha chain-like [K06751]
* 117088391: class I histocompatibility antigen, Gogo-B*0102 alpha chain-like [K06751]
* 117088392: popy Class I histocompatibility antigen, A-1 alpha chain isoform X1 [K06751]
* 117088393: mamu class I histocompatibility antigen, alpha chain F [K06751]
* 117088394: popy class I histocompatibility antigen, alpha chain E isoform X1 [K06751]
* IKBKG (117078341): LOW QUALITY PROTEIN: NF-kappa-B essential modulator [K07210]
* NRAS (117074634): GTPase NRas [K07828]
* RASA2 (117084098): ras GTPase-activating protein 2 isoform X1 [K08053]
* HPN (117092331): serine protease hepsin isoform X1 [K08665; EC 3.4.21.106]
* CREB5 (117072944): cyclic AMP-responsive element-binding protein 5 isoform X1 [K09047]
* CREB3L2 (117073578): cyclic AMP-responsive element-binding protein 3-like protein 2 [K09048]
* CREB3L3 (117075642): cyclic AMP-responsive element-binding protein 3-like protein 3 isoform X1 [K09048]
* CREB3L1 (117079895): cyclic AMP-responsive element-binding protein 3-like protein 1 [K09048]
* CREB3 (117099006): cyclic AMP-responsive element-binding protein 3 [K09048]
* ATF6B (117086987): cyclic AMP-dependent transcription factor ATF-6 beta isoform X1 [K09049]
* REL (117099682): c-Rel proto-oncogene protein [K09254]
* IRF7 (117079841): interferon regulatory factor 7 isoform X1 [K09447]
* DNAJA3 (117097716): dnaJ homolog subfamily A member 3, mitochondrial isoform X1 [K09504]
* TRAF5 (117074021): TNF receptor-associated factor 5 [K09849]
* PMAIP1 (117099591): phorbol-12-myristate-13-acetate-induced protein 1 [K10131]
* CCND2 (117090678): G1/S-specific cyclin-D2 [K10151]
* CCND3 (117087209): G1/S-specific cyclin-D3 isoform X1 [K10152]
* UBE3A (117070976): ubiquitin-protein ligase E3A isoform X1 [K10587; EC 2.3.2.26]
* DDB1 (117079820): DNA damage-binding protein 1 [K10610]
* UBR4 (117093217): LOW QUALITY PROTEIN: E3 ubiquitin-protein ligase UBR4 [K10691; EC 2.3.2.27]
* JAK1 (117092033): tyrosine-protein kinase JAK1 isoform X1 [K11217; EC 2.7.10.2]
* JAK3 (117076455): tyrosine-protein kinase JAK3 isoform X1 [K11218; EC 2.7.10.2]
* STAT5A (117066964): LOW QUALITY PROTEIN: signal transducer and activator of transcription 5A [K11223]
* 117066965: signal transducer and activator of transcription 5B isoform X1 [K11224]
* 117072344: late histone H2B.L4 [K11252]
* 117074431: histone H2B type 3-A-like [K11252]
* 117075193: histone H2B type 3-B [K11252]
* 117075510: histone H2B type 2-E [K11252]
* 117075511: histone H2B type 2-F [K11252]
* 117075993: histone H2B type 2-E [K11252]
* 117077575: histone H2B type F-M [K11252]
* 117077703: LOW QUALITY PROTEIN: histone H2B type F-M [K11252]
* 117078286: histone H2B type W-T-like [K11252]
* 117086824: histone H2B type 1-A [K11252]
* 117086837: histone H2B type 1-C/E/F/G/I [K11252]
* 117086858: histone H2B type 1-K [K11252]
* 117086860: histone H2B type 1-J [K11252]
* 117086861: histone H2B type 1-F/J/L [K11252]
* 117086862: histone H2B type 1-M [K11252]
* 117086881: histone H2B type 1-N [K11252]
* 117086884: histone H2B type 1-O [K11252]
* 117088328: histone H2B type 1-M-like [K11252]
* 117088335: histone H2B type 1-F/J/L-like [K11252]
* 117088336: histone H2B type 1-C/E/F/G/I [K11252]
* 117088337: histone H2B type 1-C/E/F/G/I [K11252]
* 117088338: histone H2B type 1-C/E/F/G/I [K11252]
* 117088339: histone H2B type 1-C/E/F/G/I [K11252]
* 117088340: histone H2B type 1-B [K11252]
* 117090475: histone H2B type W-T [K11252]
* 117090483: histone H2B type F-M-like [K11252]
* 117091306: histone H2B type W-T [K11252]
* HDAC3 (117065699): histone deacetylase 3 isoform X1 [K11404; EC 3.5.1.98]
* HDAC8 (117077734): LOW QUALITY PROTEIN: histone deacetylase 8 [K11405; EC 3.5.1.98]
* HDAC5 (117066896): histone deacetylase 5 isoform X1 [K11406; EC 3.5.1.98]
* HDAC4 (117094309): histone deacetylase 4 isoform X1 [K11406; EC 3.5.1.98]
* HDAC6 (117077325): LOW QUALITY PROTEIN: histone deacetylase 6 [K11407; EC 3.5.1.98]
* HDAC7 (117090220): histone deacetylase 7 isoform X1 [K11408; EC 3.5.1.98]
* HDAC9 (117073606): histone deacetylase 9 isoform X1 [K11409; EC 3.5.1.98]
* HDAC11 (117083288): histone deacetylase 11 isoform X1 [K11418; EC 3.5.1.98]
* DDX3X (117078259): LOW QUALITY PROTEIN: ATP-dependent RNA helicase DDX3X [K11594; EC 5.6.2.7]
* CHD4 (117090634): chromodomain-helicase-DNA-binding protein 4 [K11643; EC 5.6.2.-]
* USP7 (117097671): ubiquitin carboxyl-terminal hydrolase 7 isoform X1 [K11838; EC 3.4.19.12]
* DLG1 (117084441): disks large homolog 1 isoform X1 [K12076]
* EGR2 (117082348): early growth response protein 2 [K12496]
* EGR3 (117093368): early growth response protein 3 [K12497]
* 117094225: LOW QUALITY PROTEIN: heterogeneous nuclear ribonucleoprotein K-like [K12886]
* 117097367: LOW QUALITY PROTEIN: heterogeneous nuclear ribonucleoprotein K-like [K12886]
* HNRNPK (117098414): heterogeneous nuclear ribonucleoprotein K isoform X1 [K12886]
* BAK1 (117087056): bcl-2 homologous antagonist/killer [K14021]
* 117096195: bcl-2 homologous antagonist/killer-like [K14021]
* VDAC3 (117095701): voltage-dependent anion-selective channel protein 3 isoform X1 [K15041]
* VAC14 (117088026): vacuole morphology and inheritance protein 14 [K15305]
* 117077386: ran-specific GTPase-activating protein-like [K15306]
* SP100 (117094401): nuclear body protein Sp100 [K15413]
* SND1 (117073778): staphylococcal nuclease domain-containing protein 1 [K15979]
* MRPS18B (117088403): small subunit ribosomal protein S18b, mitochondrial [K16174]
* SCRIB (117078986): protein scribble homolog isoform X1 [K16175]
* EIF2AK2 (117062468): LOW QUALITY PROTEIN: interferon-induced, double-stranded RNA-activated protein kinase [K16195; EC 2.7.11.1]
* YWHAQ (117062748): 14-3-3 protein theta [K16197]
* YWHAB (117068818): 14-3-3 protein beta/alpha [K16197]
* YWHAZ (117079370): 14-3-3 protein zeta/delta [K16197]
* 117079614: LOW QUALITY PROTEIN: 14-3-3 protein beta/alpha-like [K16197]
* 117079785: 14-3-3 protein theta-like [K16197]
* 117083058: 14-3-3 protein zeta/delta-like [K16197]
* 117085535: 14-3-3 protein zeta/delta-like [K16197]
* 117086978: 14-3-3 protein zeta/delta-like [K16197]
* YWHAG (117072459): 14-3-3 protein gamma [K16198]
* YWHAH (117096236): 14-3-3 protein eta [K16198]
* RBL2 (117087785): retinoblastoma-like protein 2 isoform X1 [K16332]
* HDAC10 (117096271): polyamine deacetylase HDAC10 isoform X1 [K18671; EC 3.5.1.98]
